# Protein translocation > endoplasmic reticulum > GET post-translational insertion system > GET4-GET5 scaffold subcomplex

Organism: Eragrostis curvula
Source: MapMan bin assignment (PLAZA 5.0)

Protein translocation > endoplasmic reticulum > GET post-translational insertion system > GET4-GET5 scaffold subcomplex > GET3-recruitment component GET4 (2):
EJB05_31346, EJB05_31367

Protein translocation > endoplasmic reticulum > GET post-translational insertion system > GET4-GET5 scaffold subcomplex > component SGT2 (1):
EJB05_40284

Identifier: 23.3.2.3
Parent bin: Protein translocation > endoplasmic reticulum > GET post-translational insertion system
Child terms with annotated genes: Protein translocation > endoplasmic reticulum > GET post-translational insertion system > GET4-GET5 scaffold subcomplex > GET3-recruitment component GET4 (2); Protein translocation > endoplasmic reticulum > GET post-translational insertion system > GET4-GET5 scaffold subcomplex > component SGT2 (1)
